Organism: Brachypodium distachyon
Source: MapMan bin assignment (PLAZA 5.0)

Genes assigned to this bin (1):
- LOC100832512 (probable DNA primase large subunit)

MapMan bin: Cell cycle organisation > DNA replication > elongation > DNA polymerase alpha complex > primase component POLA3
Identifier: 13.2.3.1.3
Parent bin: Cell cycle organisation > DNA replication > elongation > DNA polymerase alpha complex
